MapMan bin: Secondary metabolism > phenolics > p-coumaroyl-CoA biosynthesis > p-coumarate:CoA ligase (4CL)
Species: Secale cereale
Database: MapMan bin assignment (PLAZA 5.0)
Identifier: 9.2.1.3
Parent bin: Secondary metabolism > phenolics > p-coumaroyl-CoA biosynthesis

Genes assigned to this bin (7):
- GWHGASIY043871
- GWHGASIY007072
- GWHGASIY005747
- GWHGASIY031452
- GWHGASIY032859
- GWHGASIY007074
- GWHGASIY031454
